Pyrimidine metabolism - Thermodesulfomicrobium sp. WS
KEGG pathway thew00240
Organism: Thermodesulfomicrobium sp. WS (Prokaryotes > Bacteria > Thermodesulfobacteriota > Thermodesulfomicrobium)
Projected from a reference pathway through KEGG orthologs, so not all of it need apply to this organism.
Class: Metabolism > Nucleotide metabolism

Pyrimidine ribonucleotide biosynthesis, UMP => UDP/UTP,CDP/CTP (module M00052, complete in this genome)
1. UMP <=> UDP. ATP + UMP <=> ADP + UDP (R00158, EC 2.7.4.22). Catalysed by uridylate kinase: pyrH (TDMWS_04000).
2. UDP <=> UTP. ATP + UDP <=> ADP + UTP (R00156, EC 2.7.4.6). Catalysed by nucleoside-diphosphate kinase: ndk (TDMWS_08780).
3. UTP => CTP. ATP + UTP + Ammonia <=> ADP + Orthophosphate + CTP (R00571, EC 6.3.4.2). Catalysed by CTP synthase: pyrG (TDMWS_15420). Alternatively: ATP + UTP + L-Glutamine + H2O <=> ADP + Orthophosphate + CTP + L-Glutamate (R00573, EC 6.3.4.2). Catalysed by CTP synthase: pyrG.
4. CTP <=> CDP. ATP + CDP <=> ADP + CTP (R00570, EC 2.7.4.6). Catalysed by nucleoside-diphosphate kinase: ndk.

De novo pyrimidine biosynthesis, glutamine (+ PRPP) => UMP (module M00051, partly present)
1. L-Glutamine => Carbamoyl phosphate. 2 ATP + L-Glutamine + HCO3- + H2O <=> 2 ADP + Orthophosphate + L-Glutamate + Carbamoyl phosphate (R00575, EC 6.3.5.5). Catalysed by carbamoyl-phosphate synthase large subunit: carB (TDMWS_18670); carbamoyl-phosphate synthase small subunit: carA (TDMWS_16940).
2. Carbamoyl phosphate => N-Carbamoyl-L-aspartate. Carbamoyl phosphate + L-Aspartate <=> Orthophosphate + N-Carbamoyl-L-aspartate (R01397, EC 2.1.3.2). Catalysed by aspartate carbamoyltransferase catalytic subunit: pyrB (TDMWS_05820).
3. N-Carbamoyl-L-aspartate <=> (S)-Dihydroorotate. (S)-Dihydroorotate + H2O <=> N-Carbamoyl-L-aspartate (R01993, EC 3.5.2.3). Catalysed by dihydroorotase: pyrC (TDMWS_05810).
4. (S)-Dihydroorotate <=> Orotate. (S)-Dihydroorotate + NAD+ <=> Orotate + H+ + NADH (R01869, EC 1.3.1.14). Catalysed by dihydroorotate dehydrogenase electron transfer subunit: pyrK (TDMWS_02650); dihydroorotate dehydrogenase (NAD+) catalytic subunit: pyrD (TDMWS_02660).
5. Orotate + 5-Phospho-alpha-D-ribose 1-diphosphate <=> Orotidine 5'-phosphate. Orotidine 5'-phosphate + Diphosphate <=> Orotate + 5-Phospho-alpha-D-ribose 1-diphosphate (R01870, EC 2.4.2.10). Catalysed by orotate phosphoribosyltransferase: pyrE (TDMWS_06030).
6. Orotidine 5'-phosphate => UMP. Orotidine 5'-phosphate <=> UMP + CO2 (R00965, EC 4.1.1.23). Catalysed by orotidine-5'-phosphate decarboxylase: pyrF (TDMWS_02530).

Pyrimidine deoxyribonucleotide biosynthesis, UDP => dTTP (module M00938, partly present)
1. UDP => dUDP. dUDP + Thioredoxin disulfide + H2O <=> Thioredoxin + UDP (R02018, EC 1.17.4.1). Catalysed by ribonucleoside-diphosphate reductase alpha chain: TDMWS_03300.
2. dUDP <=> dUTP. ATP + dUDP <=> ADP + dUTP (R02331, EC 2.7.4.6). Catalysed by nucleoside-diphosphate kinase: ndk.
3. dUTP => dUMP. dUTP + H2O <=> dUMP + Diphosphate (R02100, EC 3.6.1.23). Catalysed by dUTP diphosphatase: TDMWS_08910.
4. dUMP => dTMP. 5,10-Methylenetetrahydrofolate + dUMP + NADPH + H+ <=> Tetrahydrofolate + dTMP + NADP+ (R06613, EC 2.1.1.148). Catalysed by thymidylate synthase (FAD): TDMWS_18020.
5. dTMP => dTDP. ATP + dTMP <=> ADP + dTDP (R02094, EC 2.7.4.9). Catalysed by dTMP kinase: tmk (TDMWS_07010).
6. dTDP <=> dTTP. ATP + dTDP <=> ADP + dTTP (R02093, EC 2.7.4.6). Catalysed by nucleoside-diphosphate kinase: ndk.

Deoxyribonucleotide biosynthesis, ADP/GDP/CDP/UDP => dATP/dGTP/dCTP/dUTP (module M00053, partly present)
1. ADP => dADP. dADP + Thioredoxin disulfide + H2O <=> Thioredoxin + ADP (R02017, EC 1.17.4.1). Catalysed by ribonucleoside-diphosphate reductase alpha chain: TDMWS_03300.
2. dADP => dATP. ATP + dADP <=> ADP + dATP (R01137, EC 2.7.4.6). Catalysed by nucleoside-diphosphate kinase: ndk.
3. New starting compound: GDP => dGDP. dGDP + Thioredoxin disulfide + H2O <=> GDP + Thioredoxin (R02019, EC 1.17.4.1). Catalysed by ribonucleoside-diphosphate reductase alpha chain: TDMWS_03300.
4. dGDP => dGTP. ATP + dGDP <=> ADP + dGTP (R01857, EC 2.7.4.6). Catalysed by nucleoside-diphosphate kinase: ndk.
5. New starting compound: CDP => dCDP. dCDP + Thioredoxin disulfide + H2O <=> Thioredoxin + CDP (R02024, EC 1.17.4.1). Catalysed by ribonucleoside-diphosphate reductase alpha chain: TDMWS_03300.
6. dCDP <=> dCTP. ATP + dCDP <=> ADP + dCTP (R02326, EC 2.7.4.6). Catalysed by nucleoside-diphosphate kinase: ndk.
7. New starting compound: UDP => dUDP. Reaction R02018 (TDMWS_03300), as in step 1 of module M00938.
8. dUDP <=> dUTP. Reaction R02331 (ndk), as in step 2 of module M00938.

Further reactions
- Uracil => UMP. UMP + Diphosphate <=> Uracil + 5-Phospho-alpha-D-ribose 1-diphosphate (R00966, EC 2.4.2.9). Catalysed by uracil phosphoribosyltransferase: upp (TDMWS_11780); pyrimidine operon attenuation protein / uracil phosphoribosyltransferase: pyrR (TDMWS_10900).
- UMP => Uridine. UMP + H2O <=> Uridine + Orthophosphate (R00963, EC 3.1.3.5). Catalysed by 5'/3'-nucleotidase: surE (TDMWS_07070).
- dUMP => dUDP. ATP + dUMP <=> ADP + dUDP (R02098, EC 2.7.4.9). Catalysed by dTMP kinase: tmk.
- dUMP => Deoxyuridine. dUMP + H2O <=> Deoxyuridine + Orthophosphate (R02102, EC 3.1.3.5). Catalysed by 5'/3'-nucleotidase: surE.
- dTMP => Thymidine. dTMP + H2O <=> Thymidine + Orthophosphate (R01569, EC 3.1.3.5). Catalysed by 5'/3'-nucleotidase: surE.
- dTTP => dTMP. dTTP + H2O <=> dTMP + Diphosphate (R11323, EC 3.6.1.9, 3.6.1.-). Catalysed by nucleoside triphosphate diphosphatase: mazG (TDMWS_18210); nucleoside triphosphate pyrophosphatase: maf-2 (TDMWS_09070).
- UTP => UMP. UTP + H2O <=> UMP + Diphosphate (R00662, EC 3.6.1.9, 3.6.1.-). Catalysed by nucleoside triphosphate diphosphatase: mazG; nucleoside triphosphate pyrophosphatase: maf-2.
- UTP => dUTP. UTP + Formate <=> dUTP + CO2 + H2O (R11635, EC 1.1.98.6). Catalysed by ribonucleoside-triphosphate reductase (formate): TDMWS_19760.
- CTP => CMP. CTP + H2O <=> CMP + Diphosphate (R00515, EC 3.6.1.9, 3.6.1.-). Catalysed by nucleoside triphosphate diphosphatase: mazG; nucleoside triphosphate pyrophosphatase: maf-2.
- Cytosine => Uracil. Cytosine + H2O <=> Uracil + Ammonia (R00974, EC 3.5.4.1). Catalysed by cytosine/creatinine deaminase: cdd (TDMWS_16260).
- CMP => Cytidine. CMP + H2O <=> Cytidine + Orthophosphate (R00511, EC 3.1.3.5). Catalysed by 5'/3'-nucleotidase: surE.
- CMP <=> CDP. ATP + CMP <=> ADP + CDP (R00512, EC 2.7.4.25). Catalysed by CMP/dCMP kinase: cmk (TDMWS_18220).
- dCMP => dUMP. dCMP + H2O <=> dUMP + Ammonia (R01663, EC 3.5.4.12). Catalysed by dCMP deaminase: TDMWS_08420.
- dCMP => Deoxycytidine. dCMP + H2O <=> Deoxycytidine + Orthophosphate (R01664, EC 3.1.3.5). Catalysed by 5'/3'-nucleotidase: surE.
- dCMP <=> dCDP. ATP + dCMP <=> ADP + dCDP (R01665, EC 2.7.4.25). Catalysed by CMP/dCMP kinase: cmk.
- 2'-Deoxy-5-hydroxymethylcytidine-5'-diphosphate => 2'-Deoxy-5-hydroxymethylcytidine-5'-triphosphate. 2'-Deoxy-5-hydroxymethylcytidine-5'-diphosphate + ATP <=> 2'-Deoxy-5-hydroxymethylcytidine-5'-triphosphate + ADP (R00139, EC 2.7.4.6). Catalysed by nucleoside-diphosphate kinase: ndk.
- CTP => dCTP. CTP + Formate <=> dCTP + CO2 + H2O (R11636, EC 1.1.98.6). Catalysed by ribonucleoside-triphosphate reductase (formate): TDMWS_19760.
- 5-Methylcytosine => Thymine. 5-Methylcytosine + H2O <=> Thymine + Ammonia (R01411, EC 3.5.4.1). Catalysed by cytosine/creatinine deaminase: cdd.
- 2',3'-Cyclic UMP => 3'-UMP. 2',3'-Cyclic UMP + H2O <=> 3'-UMP (R03538, EC 3.1.4.16). Catalysed by 2',3'-cyclic-nucleotide 2'-phosphodiesterase: TDMWS_19810.
- 3'-UMP => Uridine. 3'-UMP + H2O <=> Uridine + Orthophosphate (R01877, EC 3.1.3.6). Catalysed by 5'/3'-nucleotidase: surE.
- 2',3'-Cyclic CMP => 3'-CMP. 2',3'-Cyclic CMP + H2O <=> 3'-CMP (R03929, EC 3.1.4.16). Catalysed by 2',3'-cyclic-nucleotide 2'-phosphodiesterase: TDMWS_19810.
- 3'-CMP => Cytidine. 3'-CMP + H2O <=> Cytidine + Orthophosphate (R02370, EC 3.1.3.6). Catalysed by 5'/3'-nucleotidase: surE.

Compounds on the reference map, across all species
UDP; DNA; RNA; CMP; CTP; L-Glutamine; UTP; Urea; beta-Alanine; UMP; Uracil; CDP; 5-Phospho-alpha-D-ribose 1-diphosphate; Carbamoyl phosphate; Thymine; Thymidine; 3-Oxopropanoate; dCMP; Orotate; Uridine; (S)-Dihydroorotate; dTDP; dTMP; dUMP; Cytosine; Malonate; 5,6-Dihydrouracil; N-Carbamoyl-L-aspartate; dCTP; dTTP; dUTP; Cytidine; Deoxyuridine; 2-Deoxy-D-ribose 1-phosphate; dCDP; Barbiturate; Deoxycytidine; 3',5'-Cyclic CMP; 3-Hydroxypropanoate; Orotidine 5'-phosphate; Pseudouridine 5'-phosphate; (R)-3-Amino-2-methylpropanoate; dUDP; 3'-UMP; Carbamate; Pseudouridine; Methylmalonate; 2',3'-Cyclic CMP; 2',3'-Cyclic UMP; 5-Methylcytosine; 3-Ureidopropionate; 5-Hydroxymethyldeoxycytidylate; 5-Methylbarbiturate; 3'-CMP; P1,P4-Bis(5'-uridyl) tetraphosphate; 2'-Deoxy-5-hydroxymethylcytidine-5'-diphosphate; 2'-Deoxy-5-hydroxymethylcytidine-5'-triphosphate; 3-Oxo-3-ureidopropanoate; (Z)-3-Ureidoacrylate peracid; (Z)-3-Peroxyaminoacrylate; Aminoacrylate; Ureidoacrylate; 3-Oxo-3-ureidoisobutyrate; (R)-5,6-Dihydrothymine; (R)-3-Ureidoisobutyrate; 3',5'-Cyclic UMP

Modules complete in this genome
- Pyrimidine ribonucleotide biosynthesis, UMP => UDP/UTP,CDP/CTP (M00052)

Related pathways
- Pentose phosphate pathway; Arginine biosynthesis; Alanine, aspartate and glutamate metabolism; Valine, leucine and isoleucine degradation; beta-Alanine metabolism
